EMBL GEMs Corynebacterium camporealensis DSM 44610: Arginine and proline metabolism
Organism: Corynebacterium camporealensis DSM 44610
21 reactions and 20 genes.
The model file names no subsystems; reactions are grouped by the subsystem or pathway that their identifiers have in BiGG, VMH, KEGG or MetaCyc, so a group may be only a fragment of its pathway.

- 4-Aminobutanoate + 2-Oxoglutarate => L-Glutamate + Succinic semialdehyde in the cytosol. 4-aminobutyrate transaminase (EC 2.6.1.19), encoded by WP_035106783.1.
- Acetyl-CoA + L-Glutamate => N-Acetyl-L-glutamate + CoA + H+ in the cytosol. N-acetylglutamate synthase (EC 2.3.1.1), encoded by WP_035105527.1.
- N-Acetyl-L-glutamate + ATP => N-Acetyl-L-glutamyl 5-phosphate + ADP in the cytosol. Acetylglutamate kinase (EC 2.7.2.8), encoded by WP_035105525.1.
- N-Acetyl-L-glutamate 5-semialdehyde + NADP+ + Phosphate <=> N-Acetyl-L-glutamyl 5-phosphate + H+ + NADPH in the cytosol. N-acetyl-g-glutamyl-phosphate reductase (EC 1.2.1.38), encoded by WP_035105529.1.
- N2-Acetyl-L-ornithine + 2-Oxoglutarate <=> N-Acetyl-L-glutamate 5-semialdehyde + L-Glutamate in the cytosol. Acetylornithine transaminase (EC 2.6.1.11), encoded by WP_035105523.1.
- ATP + L-Glutamate => ADP + L-Glutamate 5-phosphate in the cytosol. Glutamate 5-kinase (EC 2.7.2.11), encoded by WP_035107379.1.
- L-Glutamate 5-phosphate + H+ + NADPH => L-Glutamate 5-semialdehyde + NADP+ + Phosphate in the cytosol. Glutamate-5-semialdehyde dehydrogenase (EC 1.2.1.41), encoded by WP_035107375.1.
- L-Glutamate 5-semialdehyde => 1-Pyrroline-5-carboxylate + H+ + H2O in the cytosol. L-glutamate 5-semialdehyde dehydratase (spontaneous), spontaneous (no gene).
- 1-Pyrroline-5-carboxylate + 2 H2O + NAD+ => L-Glutamate + H+ + NADH in the cytosol. 1-pyrroline-5-carboxylate dehydrogenase (EC 1.5.1.12), encoded by WP_046453565.1.
- 1-Pyrroline-5-carboxylate + 2 H+ + NADPH => NADP+ + L-Proline in the cytosol. Pyrroline-5-carboxylate reductase (EC 1.5.1.2), encoded by WP_035106428.1.
- FAD + L-Proline => 1-Pyrroline-5-carboxylate + FADH2 + H+ in the cytosol. Proline dehydrogenase (EC 1.5.99.8), encoded by WP_046453565.1.
- 1-Pyrroline-5-carboxylate + 2 H+ + NADH => NAD+ + L-Proline in the cytosol. Pyrroline-5-carboxylate reductase(nadh) (EC 1.5.99.8), encoded by WP_035106428.1.
- L-Glutamate 5-phosphate + H+ + NADH => L-Glutamate 5-semialdehyde + NAD+ + Phosphate in the cytosol. Glutamate 5 semialdehyde dehydrogenase (EC 1.2.1.41), encoded by WP_035107375.1.
- H2O + NAD+ + Succinic semialdehyde => 2 H+ + NADH + Succinate in the cytosol. Succinate-semialdehyde dehydrogenase (NAD) (EC 1.2.1.24), encoded by WP_035106156.1 or WP_035106333.1 or (WP_035105874.1 and WP_035106333.1).
- H2O + NADP+ + Succinic semialdehyde => 2 H+ + NADPH + Succinate in the cytosol. Succinate-semialdehyde dehydrogenase (NADP) (EC 1.2.1.79), encoded by WP_035105874.1 or WP_035106156.1 or WP_035106333.1 or WP_035106777.1 or (WP_035105874.1 and WP_035106333.1).
- N2-Acetyl-L-ornithine + H2O => Acetate + Ornithine in the cytosol. Acetylornithine deacetylase (EC 3.5.1.16), no gene assigned.
- Carbamoyl phosphate + Ornithine <=> L-Citrulline + H+ + Phosphate in the cytosol. Ornithine carbamoyltransferase (EC 2.1.3.3), encoded by WP_035105522.1.
- L-Aspartate + ATP + L-Citrulline => AMP + N(omega)-(L-Arginino)succinate + H+ + Diphosphate in the cytosol. Argininosuccinate synthase (EC 6.3.4.5), encoded by WP_046453367.1.
- N(omega)-(L-Arginino)succinate <=> L-Arginine + Fumarate in the cytosol. Argininosuccinate lyase (EC 4.3.2.1), encoded by WP_035105519.1.
- Ornithine => Ammonium + L-Proline in the cytosol. Ornithine cyclodeaminase (EC 4.3.1.12), encoded by WP_035105516.1 or WP_046453320.1.
- 2 ATP + L-Glutamine + H2O + Bicarbonate => 2 ADP + Carbamoyl phosphate + L-Glutamate + 2 H+ + Phosphate in the cytosol. Carbamoyl-phosphate synthase (glutamine-hydrolysing) (EC 6.3.5.5), encoded by WP_035104741.1 or WP_046453400.1.